676737418 targets
Sisymbrium irio, PlantRegMap

Method: promoter motif matches that lie in conserved elements or pass the FunTFBS conservation filter

Targets with a functional binding site (FunTFBS) (251):
676723126, 676747200, 676792320, 676771782, 676718798, 676708874, 676777806, 676753642, 676725476, 676719322, 676774056, 676788006, 676725252, 676743590, 676744084, 676724092, 676731324, 676780892, 676740072, 676783698, 676793016, 676752548, 676727564, 676762132, 676739282,
676724758, 676750584, 676785698, 676743064, 676727254, 676753148, 676732488, 676765760, 676778546, 676723092, 676791494, 676786088, 676724768, 676776910, 676750068, 676784512, 676763262, 676766908, 676746674, 676784638, 676734674, 676737312, 676710812, 676717852, 676725276,
676756438, 676735650, 676760720, 676786380, 676753464, 676734786, 676756740, 676749244, 676720352, 676721388, 676761272, 676737416, 676729204, 676757846, 676753150, 676745064, 676723708, 676752492, 676784402, 676740682, 676751316, 676740074, 676726688, 676781690, 676721088,
676730946, 676747536, 676710390, 676789074, 676718024, 676724192, 676752512, 676751942, 676736776, 676761480, 676734536, 676751112, 676760758, 676770256, 676791072, 676785648, 676726940, 676746728, 676789716, 676719524, 676758380, 676732756, 676791074, 676748514, 676779192,
676721390, 676727886, 676761054, 676755860, 676761294, 676733556, 676733248, 676726682, 676746730, 676734672, 676731242, 676790032, 676729322, 676787896, 676781050, 676773936, 676712686, 676713142, 676759204, 676777828, 676734994, 676708010, 676779368, 676717006, 676754324,
676784132, 676770688, 676758422, 676719526, 676791228, 676721282, 676756212, 676714340, 676733662, 676757550, 676720238, 676726052, 676744842, 676710060, 676740666, 676747212, 676763688, 676747092, 676743188, 676718122, 676748948, 676772816, 676739632, 676714994, 676732754,
676793418, 676754100, 676781214, 676774530, 676789342, 676721392, 676748658, 676766890, 676778544, 676783640, 676728620, 676709508, 676733558, 676723642, 676776704, 676717364, 676739926, 676712266, 676765900, 676722890, 676735126, 676752306, 676789340, 676791472, 676791452,
676745768, 676736874, 676777600, 676735480, 676729294, 676754326, 676747156, 676781794, 676764994, 676716072, 676707930, 676727230, 676732698, 676710088, 676756590, 676726564, 676725372, 676728544, 676720494, 676709028, 676744696, 676756554, 676792756, 676720750, 676713042,
676753478, 676751562, 676764996, 676773940, 676789072, 676783616, 676773474, 676779150, 676754102, 676739634, 676789558, 676745012, 676713206, 676722894, 676727006, 676758214, 676755814, 676717308, 676778376, 676782124, 676721280, 676719172, 676753720, 676789414, 676710822,
676774076, 676782910, 676741456, 676756068, 676753230, 676708228, 676791448, 676777736, 676729162, 676751090, 676725278, 676721558, 676720958, 676774320, 676726942, 676763264, 676767504, 676726660, 676742886, 676709252, 676785646, 676780820, 676785290, 676789244, 676748816,
676793010

Targets with a motif in a conserved element (404):
676708340, 676708348, 676708350, 676708410, 676708482, 676708504, 676709032, 676709084, 676709178, 676709180, 676709304, 676709306, 676709312, 676709314, 676709604, 676709632, 676709634, 676709708, 676709844, 676709950, 676710888, 676710934, 676711178, 676711744, 676711774,
676711976, 676713224, 676713248, 676713318, 676713680, 676713936, 676714200, 676714894, 676715388, 676715398, 676715548, 676715924, 676716628, 676716898, 676717160, 676717276, 676717824, 676717826, 676717988, 676718278, 676718298, 676718300, 676718800, 676719100, 676719318,
676719476, 676719504, 676719512, 676720498, 676720680, 676720868, 676720874, 676721034, 676721118, 676721130, 676721158, 676721222, 676721234, 676721322, 676721564, 676722156, 676722192, 676722918, 676723066, 676723430, 676723432, 676724028, 676724230, 676724534, 676724710,
676725190, 676725352, 676725534, 676725988, 676725994, 676726614, 676726626, 676726752, 676726754, 676727020, 676727110, 676727182, 676727220, 676727272, 676727314, 676727516, 676727562, 676727578, 676728012, 676728018, 676728232, 676728258, 676728294, 676728404, 676728468,
676728568, 676728630, 676729064, 676729258, 676729366, 676729464, 676729466, 676729524, 676729550, 676729746, 676729796, 676730084, 676730138, 676730144, 676730902, 676730974, 676730976, 676731004, 676731138, 676731192, 676731248, 676731292, 676732384, 676732482, 676732618,
676732622, 676732768, 676732988, 676733302, 676733544, 676733710, 676733992, 676734360, 676734502, 676734758, 676734792, 676734974, 676734976, 676734982, 676735268, 676735422, 676735424, 676735502, 676735516, 676735528, 676735612, 676735624, 676735794, 676735796, 676735798,
676736624, 676737212, 676737352, 676737600, 676737676, 676737678, 676737766, 676737778, 676737788, 676738280, 676738674, 676738800, 676739488, 676739496, 676739630, 676740438, 676740512, 676740676, 676740922, 676741358, 676741664, 676742096, 676742104, 676742194, 676742254,
676742712, 676742768, 676743018, 676743088, 676743160, 676743450, 676743490, 676743598, 676743616, 676743890, 676744052, 676744250, 676744268, 676744342, 676744682, 676744854, 676745408, 676745410, 676745630, 676745834, 676745920, 676745996, 676746024, 676746054, 676746058,
676746124, 676746534, 676746562, 676746668, 676746690, 676746770, 676746796, 676746984, 676747016, 676747514, 676748246, 676748378, 676748380, 676748710, 676748814, 676748974, 676749056, 676749116, 676749484, 676749770, 676749772, 676749902, 676750090, 676750292, 676750588,
676751064, 676751360, 676751750, 676751932, 676752084, 676752148, 676752342, 676752344, 676752832, 676752850, 676752874, 676752922, 676753274, 676753786, 676753822, 676753854, 676753912, 676754162, 676754238, 676754696, 676754746, 676754758, 676754804, 676754816, 676754824,
676755244, 676755328, 676755506, 676755572, 676755800, 676755970, 676756224, 676756492, 676756702, 676756738, 676757986, 676758136, 676758224, 676758246, 676758386, 676759074, 676759080, 676759096, 676759300, 676759390, 676759436, 676759448, 676759610, 676759650, 676759680,
676759794, 676759798, 676759850, 676759944, 676760034, 676760522, 676760600, 676760602, 676760616, 676760768, 676760820, 676760886, 676761412, 676761446, 676761460, 676761960, 676762204, 676762316, 676762318, 676763222, 676763430, 676763630, 676763640, 676763666, 676763706,
676763710, 676765110, 676765112, 676766076, 676766192, 676766640, 676766946, 676767484, 676767492, 676767690, 676769366, 676769454, 676769596, 676769616, 676770556, 676770558, 676770578, 676770642, 676771774, 676771908, 676772208, 676772800, 676772824, 676772826, 676773256,
676773258, 676773408, 676774042, 676774084, 676774392, 676774598, 676774600, 676775170, 676775372, 676775708, 676775836, 676776040, 676776046, 676776090, 676776706, 676777144, 676777196, 676777558, 676777748, 676777750, 676779882, 676780010, 676780106, 676780154, 676780674,
676780744, 676780800, 676780932, 676780938, 676780988, 676781010, 676781042, 676781320, 676781356, 676781396, 676781404, 676782256, 676782336, 676783068, 676783148, 676783398, 676783876, 676784010, 676784108, 676784414, 676784738, 676785414, 676785422, 676785522, 676785554,
676785740, 676785972, 676786020, 676786070, 676786072, 676786174, 676786386, 676787526, 676788344, 676788882, 676788974, 676788996, 676789000, 676789084, 676789106, 676789114, 676789456, 676789898, 676790134, 676790164, 676791016, 676791056, 676791644, 676792558, 676792934,
676793390, 676794188, 676794220, 676794482
